MapMan bin: RNA biosynthesis > RNA polymerase II-dependent transcription > transcription co-activation > SAGA complex > HAT histone acetyltransferase module > component ADA2
Species: Secale cereale
Database: MapMan bin assignment (PLAZA 5.0)
Identifier: 15.3.4.3.1.2
Parent bin: RNA biosynthesis > RNA polymerase II-dependent transcription > transcription co-activation > SAGA complex > HAT histone acetyltransferase module

Genes assigned to this bin (1):
- GWHGASIY028426
